# Apoptosis - Onychostruthus taczanowskii (white-rumped snowfinch)
KEGG pathway otc04210
Organism: Onychostruthus taczanowskii (white-rumped snowfinch) (Eukaryotes > Animals > Birds > Passeriformes)
Genes are placed on KEGG's reference pathway by orthology. The organism may not use every step.
Class: Cellular Processes > Cell growth and death

Interactions and regulation (reference wiring, genes placed by orthology)
- TNFSF10 activates 121346728 [TNFRSF10A_B].
- 121346728 [TNFRSF10A_B] activates FADD.
- FADD activates 121335473 [CASP8]/121335530 [CASP8] and CASP10.
- CASP10 activates BID.
- 121335473 [CASP8]/121335530 [CASP8] activates CASP6, CASP3, CASP7 and BID.
- CASP6 inhibits LMNA group (LMNA, LMNB1, LMNB2, 121343375 [LMNB]) and ACTB/ACTG1/121343627 [ACTB_G1].
- CASP7 inhibits PARP1/PARP3 and ACTB/ACTG1/121343627 [ACTB_G1].
- CASP3 inhibits SPTAN1, PARP1/PARP3, DFFA and ACTB/ACTG1/121343627 [ACTB_G1].
- FASLG activates FAS.
- FAS activates FADD and 121344537 [DAXX].
- 121344537 [DAXX] activates MAP3K5.
- MAP3K5 activates MAPK9/MAPK10/MAPK8 by phosphorylation.
- MAPK9/MAPK10/MAPK8 inhibits BCL2L1 and BCL2 by phosphorylation.
- MAPK9/MAPK10/MAPK8 activates BID.
- MAPK9/MAPK10/MAPK8 activates JUN and FOS by phosphorylation.
- BCL2 inhibits BAK1.
- BCL2L1 inhibits BAK1.
- FOS induces expression of FAS, FASLG and BCL2L11.
- JUN induces expression of FAS, FASLG and BCL2L11.
- CFLAR inhibits 121335473 [CASP8]/121335530 [CASP8] and CASP10.
- The complex of TRAF2 + ERN2/ERN1 activates MAP3K5.
- EIF2AK3 phosphorylates EIF2S1.
- EIF2S1 activates ATF4.
- ATF4 induces expression of DDIT3.
- DDIT3 indirectly inhibits BCL2L1 and BCL2.
- Calcium cation activates CAPN11/CAPN1/CAPN2.
- 121335949 [GZMB] inhibits TUBA8 group (TUBA8, TUBAL3, 121334288 [TUBA], 121334289 [TUBA], 121335372 [TUBA], 121336480 [TUBA], 121345543 [TUBA]), 121336425 [MCL1], LMNA group, PARP1/PARP3 and DFFA.
- 121335949 [GZMB] activates CASP3, CASP7, 121335473 [CASP8]/121335530 [CASP8] and BID.
- 121340076 [TNF] activates TNFRSF1A.
- TNFRSF1A activates the complex of FADD + TRADD and the complex of TRAF2 + RIPK1 + TRADD.
- The complex of FADD + TRADD activates 121335473 [CASP8]/121335530 [CASP8] and CASP10.
- TRAF2 activates DAB2IP and MAP3K14.
- DAB2IP activates MAP3K5.
- MAP3K14 activates CHUK/IKBKB/IKBKG by phosphorylation.
- CHUK/IKBKB/IKBKG phosphorylates NFKBIA.
- NFKBIA dissociates from NFKB1/RELA.
- NFKB1/RELA induces expression of PTPN13, CFLAR, XIAP group (XIAP, BIRC5, 121342542 [BIRC2_3], 121335493 [BIRC5]), GADD45A/GADD45G/GADD45B, TRAF1/TRAF2, BCL2L1 and BCL2A1.
- The complex of CASP2 + PIDD1 activates BID.
- CTSB group (CTSB, CTSC, CTSD, CTSH, CTSK, CTSL, CTSO, CTSS, CTSZ) inhibits BCL2L1, BCL2 and XIAP group.
- CTSB group activates BID.
- XIAP group inhibits CASP9, CASP3 and CASP7.
- CASP9 inhibits PARP1/PARP3.
- CASP9 activates CASP6, CASP3 and CASP7.
- 121336425 [MCL1] inhibits BCL2L11.
- BCL2L11 inhibits BCL2L1 and BCL2.
- DIABLO inhibits XIAP group.
- SEPTIN4 inhibits XIAP group.
- HTRA2 inhibits XIAP group.
- PMAIP1 inhibits BCL2 and BCL2L1.
- 121339573 [CYC] activates CASP9.
- 121339573 [CYC] binds APAF1.
- APAF1 activates CASP9.
- NGF activates NTRK1.
- NTRK1 indirectly activates PIK3CA group (PIK3CA, PIK3CB, PIK3CD, PIK3R1, PIK3R2, 121344995 [PIK3R1_2_3]) and HRAS/KRAS/NRAS.
- HRAS/KRAS/NRAS activates RAF1.
- RAF1 activates MAP2K1/MAP2K2 by phosphorylation.
- MAP2K1/MAP2K2 activates MAPK1 by phosphorylation.
- MAPK1 indirectly induces expression of BCL2.
- PIK3CA group activates Phosphatidylinositol-3,4,5-trisphosphate.
- Phosphatidylinositol-3,4,5-trisphosphate activates PDPK1.
- PDPK1 activates AKT1/AKT3 by phosphorylation.
- AKT1/AKT3 activates CHUK/IKBKB/IKBKG by phosphorylation.
- CSF2RB activates HRAS/KRAS/NRAS.
- CSF2RB indirectly activates PIK3CA group.

Genes
- PIK3CA (121336528): phosphatidylinositol 4,5-bisphosphate 3-kinase catalytic subunit alpha isoform isoform X1 [K00922; EC 2.7.1.153]
- PIK3CB (121342130): phosphatidylinositol 4,5-bisphosphate 3-kinase catalytic subunit beta isoform [K00922; EC 2.7.1.153]
- PIK3CD (121343951): phosphatidylinositol 4,5-bisphosphate 3-kinase catalytic subunit delta isoform isoform X1 [K00922; EC 2.7.1.153]
- ENDOG (121337037): endonuclease G, mitochondrial [K01173]
- CTSC (121340986): dipeptidyl peptidase 1 [K01275; EC 3.4.14.1]
- 121335949: granzyme B(G,H)-like [K01353; EC 3.4.21.79]
- CTSB (121347450): cathepsin B [K01363; EC 3.4.22.1]
- CTSL (121333277): procathepsin L isoform X1 [K01365; EC 3.4.22.15]
- CTSH (121343689): pro-cathepsin H [K01366; EC 3.4.22.16]
- CAPN11 (121335748): calpain-11 [K01367; EC 3.4.22.52]
- CAPN1 (121339668): calpain-1 catalytic subunit [K01367; EC 3.4.22.52]
- CTSS (121335620): cathepsin S [K01368; EC 3.4.22.27]
- CTSK (121335614): LOW QUALITY PROTEIN: cathepsin K [K01371; EC 3.4.22.38]
- CTSO (121348442): cathepsin O [K01374; EC 3.4.22.42]
- CTSD (121341480): cathepsin D [K01379; EC 3.4.23.5]
- APAF1 (121338615): apoptotic protease-activating factor [K02084]
- BCL2 (121348363): apoptosis regulator Bcl-2 [K02161]
- BCL2A1 (121343592): hematopoietic Bcl-2-related protein A1 [K02162]
- CASP2 (121335940): caspase-2 [K02186; EC 3.4.22.55]
- CASP3 (121348441): caspase-3 [K02187; EC 3.4.22.56]
- 121344537: death-associated protein 6 [K02308]
- DFFA (121343985): DNA fragmentation factor, 45 kD, alpha subunit [K02310]
- DFFB (121344076): DNA fragmentation factor, 40 kD, beta subunit [K02311; EC 3.-.-.-]
- FADD (121340228): FAS-associated death domain protein [K02373]
- PTPN13 (121339919): tyrosine-protein phosphatase non-receptor type 13 [K02374]
- 121336425: myeloid leukemia cell differntiation protein MCL-1 [K02539]
- NFKB1 (121346585): nuclear factor NF-kappa-B p105 subunit isoform X1 [K02580]
- NGF (121345667): beta-nerve growth factor [K02582]
- PIK3R1 (121341222): phosphatidylinositol 3-kinase regulatory subunit alpha isoform X1 [K02649]
- PIK3R2 (121341824): phosphatidylinositol 3-kinase regulatory subunit beta [K02649]
- 121344995: phosphoinositide-3-kinase regulatory subunit alpha/beta/delta [K02649]
- HRAS (121344866): GTPase HRas [K02833]
- RIPK1 (121340487): receptor-interacting serine/threonine-protein kinase 1 isoform X1 [K02861; EC 2.7.11.1]
- 121340076: tumor necrosis factor superfamily, member 2 [K03156]
- TNFRSF1A (121339307): tumor necrosis factor receptor superfamily member 1A [K03158]
- TRADD (121333951): tumor necrosis factor receptor type 1-associated DEATH domain protein [K03171]
- TRAF1 (121337042): TNF receptor-associated factor 1 [K03172]
- TRAF2 (121336904): TNF receptor-associated factor 2 isoform X1 [K03173; EC 2.3.2.27]
- NTRK1 (121332151): high affinity nerve growth factor receptor [K03176; EC 2.7.10.1]
- EIF2S1 (121332741): eukaryotic translation initiation factor 2 subunit 1 [K03237]
- CAPN2 (121346915): calpain-2 catalytic subunit [K03853; EC 3.4.22.53]
- RAF1 (121348231): RAF proto-oncogene serine/threonine-protein kinase isoform X1 [K04366; EC 2.7.11.1]
- MAP2K1 (121343563): dual specificity mitogen-activated protein kinase kinase 1 [K04368; EC 2.7.12.2]
- MAP2K2 (121346775): dual specificity mitogen-activated protein kinase kinase 2 isoform X1 [K04369; EC 2.7.12.2]
- MAPK1 (121339021): mitogen-activated protein kinase 1 [K04371; EC 2.7.11.24]
- ATF4 (121342294): cyclic AMP-dependent transcription factor ATF-4 [K04374]
- FOS (121333162): proto-oncogene c-Fos [K04379]
- FASLG (121344224): tumor necrosis factor ligand superfamily member 6 [K04389]
- FAS (121341716): tumor necrosis factor receptor superfamily member 6 [K04390]
- CASP6 (121348445): caspase-6 isoform X1 [K04396; EC 3.4.22.59]
- CASP7 (121341938): caspase-7 [K04397; EC 3.4.22.60]
- 121335473: caspase-8-like [K04398; EC 3.4.22.61]
- 121335530: caspase-8-like [K04398; EC 3.4.22.61]
- CASP9 (121343962): caspase-9 isoform X1 [K04399; EC 3.4.22.62]
- CASP10 (121335317): caspase-10 isoform X1 [K04400; EC 3.4.22.63]
- GADD45A (121332644): growth arrest and DNA damage-inducible protein GADD45 alpha [K04402]
- GADD45G (121332735): growth arrest and DNA damage-inducible protein GADD45 gamma [K04402]
- GADD45B (121342547): growth arrest and DNA damage-inducible protein GADD45 beta [K04402]
- MAP3K5 (121346192): mitogen-activated protein kinase kinase kinase 5 isoform X1 [K04426; EC 2.7.11.25]
- MAPK9 (121332208): mitogen-activated protein kinase 9 isoform X1 [K04440; EC 2.7.11.24]
- MAPK10 (121339886): mitogen-activated protein kinase 10 isoform X1 [K04440; EC 2.7.11.24]
- MAPK8 (121341643): mitogen-activated protein kinase 8 isoform X1 [K04440; EC 2.7.11.24]
- JUN (121345151): transcription factor AP-1 [K04448]
- DDIT3 (121334313): DNA damage-inducible transcript 3 protein [K04452]
- AKT1 (121332631): RAC-alpha serine/threonine-protein kinase isoform X1 [K04456; EC 2.7.11.1]
- AKT3 (121335752): RAC-gamma serine/threonine-protein kinase [K04456; EC 2.7.11.1]
- MAP3K14 (121332978): mitogen-activated protein kinase kinase kinase 14 isoform X1 [K04466; EC 2.7.11.25]
- CHUK (121336198): LOW QUALITY PROTEIN: inhibitor of nuclear factor kappa-B kinase subunit alpha [K04467; EC 2.7.11.10]
- BCL2L1 (121331575): bcl-2-like protein 1 [K04570]
- TNFSF10 (121336644): tumor necrosis factor ligand superfamily member 10 [K04721]
- 121346728: tumor necrosis factor receptor superfamily member 10A/B [K04722]
- CFLAR (121335316): CASP8 and FADD-like apoptosis regulator [K04724]
- XIAP (121331766): E3 ubiquitin-protein ligase XIAP isoform X1 [K04725; EC 2.3.2.27]
- BID (121332828): BH3 interacting domain death agonist [K04726]
- AIFM1 (121346432): apoptosis-inducing factor 1 [K04727; EC 1.-.-.-]
- ATM (121341234): serine-protein kinase ATM [K04728; EC 2.7.11.1]
- NFKBIA (121334017): NF-kappa-B inhibitor alpha [K04734]
- RELA (121340600): transcription factor p65 [K04735]
- CSF2RB (121342462): cytokine receptor common subunit beta [K04738]
- ITPR1 (121347122): inositol 1,4,5-trisphosphate receptor type 1 isoform X1 [K04958]
- ITPR2 (121332088): inositol 1,4,5-triphosphate receptor type 2 [K04959]
- ITPR3 (121347941): inositol 1,4,5-trisphosphate receptor type 3 [K04960]
- ACTB (121334393): actin, cytoplasmic 1 [K05692]
- ACTG1 (121338266): actin, cytoplasmic 2 [K05692]
- 121343627: actin, cytoplasmic type 5 [K05692]
- SPTAN1 (121336864): spectrin alpha, non-erythrocytic (fodrin) [K06114]
- PDPK1 (121334611): 3-phosphoinositide-dependent protein kinase 1 isoform X1 [K06276; EC 2.7.11.1]
- IKBKB (121346776): inhibitor of nuclear factor kappa-B kinase subunit beta [K07209; EC 2.7.11.10]
- IKBKG (121337229): NF-kappa-B essential modulator [K07210]
- TUBA8 (121332825): tubulin alpha-8 chain isoform X1 [K07374]
- TUBAL3 (121334151): tubulin alpha chain-like 3 [K07374]
- 121334288: tubulin alpha-1B chain isoform X1 [K07374]
- 121334289: tubulin alpha-1C chain [K07374]
- 121335372: tubulin alpha-5 chain isoform X1 [K07374]
- 121336480: tubulin alpha-3 chain-like isoform X1 [K07374]
- 121345543: tubulin alpha chain, testis-specific-like [K07374]
- LMNB1 (121337203): lamin B [K07611]
- 121343375: lamin B [K07611]
- LMNB2 (121345772): lamin B [K07611]
- KRAS (121332765): GTPase KRas [K07827]
- NRAS (121345673): GTPase NRas [K07828]
- CTSZ (121342977): cathepsin Z [K08568; EC 3.4.18.1]
- HTRA2 (121334999): serine protease HTRA2, mitochondrial isoform X1 [K08669; EC 3.4.21.108]
- 121335493: baculoviral IAP repeat-containing protein 5.1-like [K08731]
- BIRC5 (121346373): baculoviral IAP repeat-containing protein 5 [K08731]
- 121339573: cytochrome c [K08738]
- ERN2 (121334599): serine/threonine-protein kinase/endoribonuclease IRE2 [K08852; EC 2.7.11.1, 3.1.26.-]
- ERN1 (121338306): serine/threonine-protein kinase/endoribonuclease IRE1 [K08852; EC 2.7.11.1, 3.1.26.-]
- EIF2AK3 (121335198): eukaryotic translation initiation factor 2-alpha kinase 3 [K08860; EC 2.7.11.1]
- PIDD1 (121344857): leucine-rich repeats and death domain-containing protein [K10130]
- PMAIP1 (121343792): phorbol-12-myristate-13-acetate-induced protein 1 [K10131]
- DIABLO (121338864): diablo homolog, mitochondrial [K10522]
- PARP3 (121347241): protein mono-ADP-ribosyltransferase PARP3 [K10798; EC 2.4.2.-]
- LMNA (121332162): lamin A/C [K12641]
- BAK1 (121347987): Bcl-2 homologous antagonist/killer [K14021]
- 121342542: inhibitor of apoptosis protein-like isoform X1 [K16060]
- BCL2L11 (121342606): Bcl-2-like protein 11 [K16341]
- SEPTIN4 (121346875): septin 4 [K16943]
- DAB2IP (121337134): disabled homolog 2-interacting protein [K19901]
- PARP1 (121346924): poly [ADP-ribose] polymerase 1 [K24070; EC 2.4.2.30]
